L-proline biosynthesis in Microbacter margulisiae

Class: Amino-acid biosynthesis. Proteins placed by automatic annotation (unreviewed entries).

Sub-pathway: L-glutamate 5-semialdehyde from L-glutamate
Step 1 of 2: glutamate 5-kinase (EC 2.7.2.11). Genes: proB (FHX64_002465, A0A7W5H3C7)
  L-glutamate + ATP = L-glutamyl 5-phosphate + ADP [RHEA:14877]
Step 2 of 2: glutamate-5-semialdehyde dehydrogenase (EC 1.2.1.41). Genes: proA (FHX64_002227, A0A7W5H2Y0)
  L-glutamate 5-semialdehyde + phosphate + NADP(+) = L-glutamyl 5-phosphate + NADPH + H(+) [RHEA:19541]

Sub-pathway: L-proline from L-glutamate 5-semialdehyde
Step 1 of 1: pyrroline-5-carboxylate reductase (EC 1.5.1.2). Genes: proC (FHX64_001707, A0A7W5DR34)
  L-proline + NADP(+) = (S)-1-pyrroline-5-carboxylate + NADPH + 2 H(+) [RHEA:14109]
  L-proline + NAD(+) = (S)-1-pyrroline-5-carboxylate + NADH + 2 H(+) [RHEA:14105]

Not placed at a step:
Other members. Genes: FHX64_001669 (A0A7W5H2J6)
